# Photosynthesis > photophosphorylation > chlororespiration > NADH dehydrogenase-like (NDH) complex > subcomplex A > component NdhJ

Organism: Beta vulgaris subsp. vulgaris
Source: MapMan bin assignment (MapMan store resource 534)

Genes assigned to this bin (1):
- alg63292.1

Identifier: 1.1.8.1.2.3
Parent bin: Photosynthesis > photophosphorylation > chlororespiration > NADH dehydrogenase-like (NDH) complex > subcomplex A
